Amino acid metabolism > biosynthesis > aspartate family > aspartate-derived amino acids > methionine > S-methylmethionine cycle
Erigeron canadensis, MapMan bin assignment (PLAZA 5.0)

Identifier: 4.1.2.2.6.3
Parent bin: Amino acid metabolism > biosynthesis > aspartate family > aspartate-derived amino acids > methionine
Child terms with annotated genes: Amino acid metabolism > biosynthesis > aspartate family > aspartate-derived amino acids > methionine > S-methylmethionine cycle > homocysteine S-methyltransferase (3); Amino acid metabolism > biosynthesis > aspartate family > aspartate-derived amino acids > methionine > S-methylmethionine cycle > methionine S-methyltransferase (1)

Amino acid metabolism > biosynthesis > aspartate family > aspartate-derived amino acids > methionine > S-methylmethionine cycle > homocysteine S-methyltransferase (3):
ECA234G0870, ECA248G1983, ECA247G3416

Amino acid metabolism > biosynthesis > aspartate family > aspartate-derived amino acids > methionine > S-methylmethionine cycle > methionine S-methyltransferase (1):
- ECA236G1140
